Organism: Aquihabitans G128, genome GCF_019048865.1 (Actinomycetota); 8 of 12 orthologous groups of one pathway present.

- AtpD, FoF1-type ATP synthase, beta subunit (COG0055; EC 7.1.2.2): KSP35_RS10455 (WP_217001564.1, 483 aa)
  ATP + H2O + 4 H(+)(in) = ADP + phosphate + 5 H(+)(out)
- AtpG, FoF1-type ATP synthase, gamma subunit (COG0224; EC 7.1.2.2): KSP35_RS10460 (WP_217001566.1, 333 aa)
  ATP + H2O + 4 H(+)(in) = ADP + phosphate + 5 H(+)(out)
- AtpH, FoF1-type ATP synthase, delta subunit (COG0712; EC 7.1.2.2): KSP35_RS10470 (WP_217001568.1, 175 aa)
  ATP + H2O + 4 H(+)(in) = ADP + phosphate + 5 H(+)(out)
- AtpC, FoF1-type ATP synthase, epsilon subunit (COG0355; EC 7.1.2.2): KSP35_RS10450 (WP_217001562.1, 134 aa)
  ATP + H2O + 4 H(+)(in) = ADP + phosphate + 5 H(+)(out)
- AtpB, FoF1-type ATP synthase, membrane subunit a (COG0356; EC 7.1.2.2): KSP35_RS10485 (WP_217001574.1, 252 aa)
  ATP + H2O + 4 H(+)(in) = ADP + phosphate + 5 H(+)(out)
- AtpF, FoF1-type ATP synthase, membrane subunit b or b' (COG0711; EC 7.1.2.2): KSP35_RS10475 (WP_217001570.1, 222 aa)
  ATP + H2O + 4 H(+)(in) = ADP + phosphate + 5 H(+)(out)
- AtpE, FoF1-type ATP synthase, membrane subunit c/Archaeal/vacuolar-type H+-ATPase, subunit K (COG0636; EC 7.1.2.2): KSP35_RS10480 (WP_217001572.1, 75 aa)
  ATP + H2O + 4 H(+)(in) = ADP + phosphate + 5 H(+)(out)
- AtpZ, FoF1-type ATP synthase AtpZ/Atp1/AtpQ subunit, putative Ca2+/Mg2+ transporter (COG5336; EC 7.1.2.2): KSP35_RS10495 (WP_217001578.1, 153 aa)
  ATP + H2O + 4 H(+)(in) = ADP + phosphate + 5 H(+)(out)
Not found in this genome: AtpA (COG0056), AtpI (COG3312), Atp1 (COG5756), AtpR (COG5757)

Pathway or system: FoF1-type ATP synthase.
